Organism: Hordeum vulgare
Source: MapMan bin assignment (PLAZA 5.0)

Genes assigned to this bin (4):
Horvu_MOREX_1H01G346000, Horvu_MOREX_2H01G351100, Horvu_MOREX_3H01G351600, Horvu_MOREX_4H01G020900

MapMan bin: Carbohydrate metabolism > plastidial glycolysis > pyruvate kinase
Identifier: 3.12.8
Parent bin: Carbohydrate metabolism > plastidial glycolysis
